Pathway: Sesquiterpenoid and triterpenoid biosynthesis - Natrinema thermotolerans
KEGG pathway hjt00909
Organism: Natrinema thermotolerans (Prokaryotes > Archaea > Methanobacteriota > Natrinema)
The steps and any description are KEGG's general ones. This genome's genes are matched to them by orthology.
Class: Metabolism > Metabolism of terpenoids and polyketides

Sesquiterpenoids (C15 terpenoids) are a group of terpenoids consisting of three isoprene units. They are derive from farnesyl diphosphate (FPP) and can be cyclized to produce various skeletal structures. Sesquiterpenoid biosynthesis begins with the loss of diphosphate from FPP under the action of sesquiterpene synthesis enzymes, generating an allylic cation that is highly susceptible to intramolecular attacks. Cyclization of the farnesyl cation may take place onto either of the remaining double bonds with the result that 6-, 10-, or 11-membered rings may be formed. Many sesquiterpenoids have been isolated from plants, fungi, marine organisms, and Streptomyces species. This map shows a few examples of acyclic and cyclic sesquiterpenoids.

Reactions:
- trans,trans-Farnesyl diphosphate => Presqualene diphosphate. 2 trans,trans-Farnesyl diphosphate <=> Diphosphate + Presqualene diphosphate (R00702, EC 2.5.1.21). Catalysed by farnesyl-diphosphate farnesyltransferase: DVR14_04415.
- Presqualene diphosphate => Squalene. Presqualene diphosphate + NADPH + H+ <=> Diphosphate + Squalene + NADP+ (R02872, EC 2.5.1.21). Catalysed by farnesyl-diphosphate farnesyltransferase: DVR14_04415.
